Target: Pcsk1n
Organism: Mus musculus (translated from human by orthology)
Evidence: text mining, prediction, high-throughput screens or automatic expansion of pathway diagrams; not curated as such by hand
Identifier: Q9QXV0
Protein name: ProSAAS

Text-mined or predicted regulation:
Isl1 (Insulin gene enhancer protein ISL-1) induces transcription of Pcsk1n [ExTRI; PMID 23342162]
Pax6 (Paired box protein Pax-6) induces transcription of Pcsk1n [ExTRI; PMID 23056534]
Transcription factors without a cited paper, each regulates transcription of Pcsk1n: Ctcf, Hnf4a, Stat1 [PAZAR, DoRothEA confidence D]; Pcgf2 [ReMap, DoRothEA confidence D]